Organism: Malus domestica
Source: MapMan bin assignment (PLAZA 5.0)

Genes assigned to this bin (1):
- MD04G1227700

MapMan bin: Protein modification > lipidation > glycophosphatidylinositol (GPI) anchor addition > GPI transamidase complex > component PIG-K
Identifier: 18.3.4.2.1
Parent bin: Protein modification > lipidation > glycophosphatidylinositol (GPI) anchor addition > GPI transamidase complex
